Organism: Maritimibacter alkaliphilus HTCC2654. Proteins placed by automatic annotation (unreviewed entries).

Sub-pathway: CoA from (R)-pantothenate
Step 1 of 5: pantothenate kinase (EC 2.7.1.33). Genes: coaX (RB2654_01385, A3VIB4)
  (R)-pantothenate + ATP = (R)-4'-phosphopantothenate + ADP + H(+) [RHEA:16373]
Step 3 of 5: phosphopantothenoylcysteine decarboxylase (EC 4.1.1.36); phosphopantothenate--cysteine ligase (CTP) (EC 6.3.2.5). Genes: coaBC (RB2654_08877, A3VHW6)
  N-[(R)-4-phosphopantothenoyl]-L-cysteine + H(+) = (R)-4'-phosphopantetheine + CO2 [RHEA:16793]
  (R)-4'-phosphopantothenate + L-cysteine + CTP = N-[(R)-4-phosphopantothenoyl]-L-cysteine + CMP + diphosphate + H(+) [RHEA:19397]
Step 4 of 5: pantetheine-phosphate adenylyltransferase (EC 2.7.7.3). Genes: coaD (RB2654_02399, A3VDD8)
  (R)-4'-phosphopantetheine + ATP + H(+) = 3'-dephospho-CoA + diphosphate [RHEA:19801]
Step 5 of 5: dephospho-CoA kinase (EC 2.7.1.24). Genes: coaE (RB2654_13494, A3VD61)
  3'-dephospho-CoA + ATP = ADP + CoA + H(+) [RHEA:18245]

Pathway: coenzyme A biosynthesis (cofactor biosynthesis) in Maritimibacter alkaliphilus HTCC2654.
